MapMan bin: Cytoskeleton organisation > microfilament network > actin polymerisation > SCAR/WAVE ARP2/3-activating complex
Species: Spirodela polyrhiza
Database: MapMan bin assignment (MapMan store resource 545)
Identifier: 20.2.2.2
Parent bin: Cytoskeleton organisation > microfilament network > actin polymerisation
Child terms with annotated genes: Cytoskeleton organisation > microfilament network > actin polymerisation > SCAR/WAVE ARP2/3-activating complex > component PIROGI (1); Cytoskeleton organisation > microfilament network > actin polymerisation > SCAR/WAVE ARP2/3-activating complex > component NAP1 (1); Cytoskeleton organisation > microfilament network > actin polymerisation > SCAR/WAVE ARP2/3-activating complex > component BRK1 (1); Cytoskeleton organisation > microfilament network > actin polymerisation > SCAR/WAVE ARP2/3-activating complex > component SCAR (2); Cytoskeleton organisation > microfilament network > actin polymerisation > SCAR/WAVE ARP2/3-activating complex > component ABIL (3)

Cytoskeleton organisation > microfilament network > actin polymerisation > SCAR/WAVE ARP2/3-activating complex > component PIROGI (1):
- spipo11g0059700

Cytoskeleton organisation > microfilament network > actin polymerisation > SCAR/WAVE ARP2/3-activating complex > component NAP1 (1):
spipo8g0019700

Cytoskeleton organisation > microfilament network > actin polymerisation > SCAR/WAVE ARP2/3-activating complex > component BRK1 (1):
- spipo5g0065900

Cytoskeleton organisation > microfilament network > actin polymerisation > SCAR/WAVE ARP2/3-activating complex > component SCAR (2):
spipo19g0008800, spipo23g0043600

Cytoskeleton organisation > microfilament network > actin polymerisation > SCAR/WAVE ARP2/3-activating complex > component ABIL (3):
- spipo14g0019900
- spipo26g0026000
- spipo8g0050000
